UMP biosynthesis via de novo pathway in Hoylesella buccalis ATCC 35310

Class: Pyrimidine metabolism. Proteins placed by automatic annotation (unreviewed entries).

Sub-pathway: (S)-dihydroorotate from bicarbonate
Step 1 of 3: carbamoyl-phosphate synthase (glutamine-hydrolyzing) (EC 6.3.5.5); glutaminase (EC 3.5.1.2). Genes: carA (HMPREF0650_0816, D1W539)
  hydrogencarbonate + L-glutamine + 2 ATP + H2O = carbamoyl phosphate + L-glutamate + 2 ADP + phosphate + 2 H(+) [RHEA:18633]
  L-glutamine + H2O = L-glutamate + NH4(+) [RHEA:15889]
Step 2 of 3: aspartate carbamoyltransferase (EC 2.1.3.2). Genes: pyrB (HMPREF0650_1016, D1W325)
  carbamoyl phosphate + L-aspartate = N-carbamoyl-L-aspartate + phosphate + H(+) [RHEA:20013]

Sub-pathway: UMP from orotate
Step 1 of 2: orotate phosphoribosyltransferase (EC 2.4.2.10). Genes: pyrE (HMPREF0650_2242, D1W2W9)
  orotidine 5'-phosphate + diphosphate = orotate + 5-phospho-alpha-D-ribose 1-diphosphate [RHEA:10380]
Step 2 of 2: orotidine-5'-phosphate decarboxylase (EC 4.1.1.23). Genes: pyrF (HMPREF0650_0787, D1W5C2)
  orotidine 5'-phosphate + H(+) = UMP + CO2 [RHEA:11596]

Not placed at a step:
Member. Genes: pyrD (HMPREF0650_1238, D1W4N9)
  (S)-dihydroorotate + A = orotate + AH2 [RHEA:18073]
